MapMan bin: Cell cycle organisation > mitosis and meiosis > metaphase to anaphase transition > Anaphase-Promoting Complex/Cyclosome (APC/C)-dependent ubiquitination > APC/C E3 ubiquitin protein ligase complex > platform subcomplex > component APC4
Species: Miscanthus sinensis
Database: MapMan bin assignment (PLAZA 5.0)
Identifier: 13.3.3.1.1.1.2
Parent bin: Cell cycle organisation > mitosis and meiosis > metaphase to anaphase transition > Anaphase-Promoting Complex/Cyclosome (APC/C)-dependent ubiquitination > APC/C E3 ubiquitin protein ligase complex > platform subcomplex

Genes assigned to this bin (2):
- Misin07G517100
- Misin07G517500
